L-tyrosine biosynthesis III

Organism: Brassica rapa FPsc
Source: Brapa_fpscCyc enzyme list, placed on PMN pathways by enzyme name (computationally predicted pathway/genome database)

Identifier: PWY-6120
Pathway class: L-tyrosine Biosynthesis
Expected taxonomic range: Embryophyta; Fungi; Bacteria
References: PMID 12354106, 4206476, 4379953, 15171683, 2590341

Summary (from the reference record of this pathway):
General Background The three aromatic amino acids, L-tryptophan, L-tyrosine, and L-phenylalanine, derived from the common precursor chorismate, are constituents of proteins, and precursors of many plant secondary metabolites. Two steps are required for conversion of prephenate to L-tyrosine: a dehydrogenation/decarboxylation and a transamination. Two possible routes for this conversion are known. In the route described in tyrosine biosynthesis I the decarboxylation occurs first, resulting in the intermediate 4-hydroxyphenylpyruvate, followed by a transamination to L-tyrosine. In the second route, described here, transamination occurs first, resulting in formation of L-arogenate, which is subsequently decarboxylated to L-tyrosine. While the first route has been confirmed in many microorganisms, including E.coli and yeast, some other bacteria, including cyanobacteria, as well as many plants, employ the arogenate route [PMID 4206476, 3298985]. The two routes have been reported to co-exist in many microorganisms. In addition, the 4-hydroxyphenylpyruvate route cannot be completely ruled out for plants based on these facts: 1) early studies detected prephenate dehydrogenase activity in mung bean shoots [PMID 4379953]. 2) the Arabidopsis arogenate dehydrogenase TyrAAT2 presents a weak prephenate dehydrogenase activity [PMID 12354106], even though the high Km for prephenate and low specific activity of prephenate dehydrogenase reaction indicates the reaction is unlikely physiologically significant. Two types of arogenate dehydrogenase are known, that utilze either NADP+ or NAD+. These two types are described by the pathways tyrosine biosynthesis II and tyrosine biosynthesis III, respectively. About This Pathway The two key reactions in this pathway are catalyzed by the enzymes prephenate aminotransferase and arogenate dehydrogenase, respectively. Arogenate is the branch-point and the immediate precursor for the synthesis of both tyrosine and phenylalanine. Arogenate dehydrogenase is the key enzyme channeling arogenate towards tyrosine synthesis. Its activity is strongly feedback inhibited by tyrosine. The Arabidopsis arogenate dehydrogenase [PMID 12354106], as well as the enzyme from the cyanobacterium Synechocystis sp. PCC 6803 [PMID 15171683], are strictly NADP-dependent (see tyrosine biosynthesis II). The enzymes from maize and the actinobacterium Actinoplanes missouriensis [PMID 2590341] are strictly NAD-dependent.

Steps:
1. chorismate => prephenate (EC 5.4.99.5; CHORISMATEMUT-RXN)
   enzyme: chorismate mutase, encoded by Brara.I00338, Brara.F03097, Brara.G02483, Brara.G02869, Brara.B00384
2. prephenate + L-aspartate <=> L-arogenate + oxaloacetate (EC 2.6.1.78; PREPHENATE-ASP-TRANSAMINE-RXN)
   no enzyme is linked to this step in the database
3. prephenate + L-glutamate <=> L-arogenate + 2-oxoglutarate (EC 2.6.1.79; PREPHENATE-TRANSAMINE-RXN)
   no enzyme is linked to this step in the database
   follows step 1
4. L-arogenate + NAD+ => L-tyrosine + CO2 + NADH (EC 1.3.1.43; CYCLOHEXADIENYL-DEHYDROGENASE-RXN)
   enzyme: arogenate dehydrogenase, encoded by Brara.I04916, Brara.C02237
   follows step 2

Genes (7): Brara.I00338, Brara.F03097, Brara.G02483, Brara.G02869, Brara.B00384, Brara.I04916, Brara.C02237
